A KEGG organism pathway
Organism: Hyphomonadaceae bacterium UKL13-1 (Prokaryotes > Bacteria > Alphaproteobacteria > unclassified Hyphomonadaceae)
Genes are placed on KEGG's reference pathway by orthology. The organism may not use every step.

## Reactions
  1D-myo-Inositol 3-phosphate => myo-Inositol. 1D-myo-Inositol 3-phosphate + H2O <=> myo-Inositol + Orthophosphate (R01187, EC 3.1.3.25). Catalysed by myo-inositol-1(or 4)-monophosphatase: AEM38_03830, AEM38_04920.
  Inositol 1-phosphate => myo-Inositol. Inositol 1-phosphate + H2O <=> myo-Inositol + Orthophosphate (R01185, EC 3.1.3.25). Catalysed by myo-inositol-1(or 4)-monophosphatase: AEM38_03830, AEM38_04920.
  myo-Inositol <=> 2,4,6/3,5-Pentahydroxycyclohexanone. myo-Inositol + NAD+ <=> 2,4,6/3,5-Pentahydroxycyclohexanone + NADH + H+ (R01183, EC 1.1.1.18). Catalysed by myo-inositol 2-dehydrogenase / D-chiro-inositol 1-dehydrogenase: AEM38_15785.
  3-Oxopropanoate => Acetyl-CoA. 3-Oxopropanoate + CoA + NAD+ <=> Acetyl-CoA + CO2 + NADH + H+ (R00705, EC 1.2.1.18, 1.2.1.27). Catalysed by malonate-semialdehyde dehydrogenase (acetylating) / methylmalonate-semialdehyde dehydrogenase: AEM38_12545.
  3-Oxopropanoate => Acetyl-CoA. 3-Oxopropanoate + CoA + NADP+ <=> Acetyl-CoA + CO2 + NADPH + H+ (R00706, EC 1.2.1.18). Catalysed by malonate-semialdehyde dehydrogenase (acetylating) / methylmalonate-semialdehyde dehydrogenase: AEM38_12545.
  Glycerone phosphate => D-Glyceraldehyde 3-phosphate. D-Glyceraldehyde 3-phosphate <=> Glycerone phosphate (R01015, EC 5.3.1.1). Catalysed by triosephosphate isomerase (TIM): AEM38_07615.
  myo-Inositol 4-phosphate => myo-Inositol. myo-Inositol 4-phosphate + H2O <=> myo-Inositol + Orthophosphate (R01186, EC 3.1.3.25). Catalysed by myo-inositol-1(or 4)-monophosphatase: AEM38_03830, AEM38_04920.
  Phytic acid => D-myo-Inositol 1,2,4,5,6-pentakisphosphate. Phytic acid + H2O <=> D-myo-Inositol 1,2,4,5,6-pentakisphosphate + Orthophosphate (R03371, EC 3.1.3.8). Catalysed by 3-phytase: AEM38_02670.
  1D-chiro-Inositol <=> 1-Keto-D-chiro-inositol. 1D-chiro-Inositol + NAD+ <=> 1-Keto-D-chiro-inositol + NADH + H+ (R09951, EC 1.1.1.369). Catalysed by myo-inositol 2-dehydrogenase / D-chiro-inositol 1-dehydrogenase: AEM38_15785.

Name of this pathway: Inositol phosphate metabolism - Hyphomonadaceae bacterium UKL13-1
KEGG pathway hbc00562
Class: Metabolism > Carbohydrate metabolism
